S-adenosyl-L-methionine biosynthesis in Pontibacter mucosus

Class: Amino-acid biosynthesis. Proteins placed by automatic annotation (unreviewed entries).

Sub-pathway: S-adenosyl-L-methionine from L-methionine
Step 1 of 1: methionine adenosyltransferase (EC 2.5.1.6). Genes: metK (C8N40_108149, A0A2T5YEZ5)
  L-methionine + ATP + H2O = S-adenosyl-L-methionine + phosphate + diphosphate [RHEA:21080]
